AMP biosynthesis via salvage pathway in Iodidimonas gelatinilytica

Class: Purine metabolism. Proteins placed by automatic annotation (unreviewed entries).

Sub-pathway: AMP from ADP
Step 1 of 1: adenylate kinase (EC 2.7.4.3). Genes: adk (JCM17845_25850, A0A5A7N105)
  AMP + ATP = 2 ADP [RHEA:12973]

Sub-pathway: AMP from adenine
Step 1 of 1: adenine phosphoribosyltransferase (EC 2.4.2.7). Genes: apt (JCM17845_02720, A0A5A7MXE6)
  AMP + diphosphate = 5-phospho-alpha-D-ribose 1-diphosphate + adenine [RHEA:16609]
